Pathway: Peptidoglycan biosynthesis - Pseudomonas wadenswilerensis B21-022
KEGG pathway pwd00550
Organism: Pseudomonas wadenswilerensis B21-022
Genes are placed on KEGG's reference pathway by orthology. The organism may not use every step.
Only part of this genome's gene assignments is listed here.
Class: Metabolism > Glycan biosynthesis and metabolism

Genes
  mrcB (LOY45_22735): penicillin-binding protein 1B [K05365; EC 2.4.99.28, 3.4.16.4]
  rodA (LOY45_23335): peptidoglycan glycosyltransferase [K05837; EC 2.4.99.28]
